Phenylalanine metabolism in Paraprevotella clara YIT 11840
Subsystem of AGORA2 Paraprevotella clara YIT 11840, a genome-scale metabolic model of Paraprevotella clara YIT 11840, version 2.01. It holds 11 reactions and 14 genes.
Reactions are grouped by the subsystem they have in other AGORA2 strains.

reaction | equation | compartment | EC | gene rule | PMID
DDPA: 3-deoxy-D-arabino-heptulosonate 7-phosphate synthetase | D-Erythrose 4-phosphate + H2O + Phosphoenolpyruvate => 2-Dehydro-3-deoxy-D-arabino-heptonate 7-phosphate + phosphate | cytoplasm | 4.1.2.15 | unknown gene and g.27713.CDS.2716 and unknown gene | -
DHQS: 3-dehydroquinate synthase | 2-Dehydro-3-deoxy-D-arabino-heptonate 7-phosphate => 3-Dehydroquinate + phosphate | cytoplasm | 4.2.3.4 | g.27713.CDS.2568 | -
DHQTi: 3-dehydroquinate dehydratase, irreversible | 3-Dehydroquinate => 3-Dehydroshikimate + H2O | cytoplasm | 4.2.1.10 | g.27713.CDS.38 | -
SHK3Dr: shikimate dehydrogenase | 3-Dehydroshikimate + H+ + NADPH <=> NADP+ + Shikimate | cytoplasm | 1.1.1.25 | g.27713.CDS.2178 | -
SHKK: shikimate kinase | ATP + Shikimate => ADP + H+ + Shikimate 5-phosphate | cytoplasm | 2.7.1.71 | 762968.3.439_1.peg | -
PSCVT: 3-phosphoshikimate 1-carboxyvinyltransferase | Phosphoenolpyruvate + Shikimate 5-phosphate <=> 5-O-(1-Carboxyvinyl)-3-phosphoshikimate + phosphate | cytoplasm | 2.5.1.19 | 762968.3.2318_8.peg | -
CHORS: chorismate synthase | 5-O-(1-Carboxyvinyl)-3-phosphoshikimate => chorismate + phosphate | cytoplasm | 4.2.3.5 | 762968.3.1598_9.peg | -
CHORM: chorismate mutase | chorismate => Prephenate | cytoplasm | 5.4.99.5 | 762968.3.2403_10.peg | -
LARGNAT: L-arogenate:2-oxoglutarate aminotransferase | L-Arogenate + Oxaloacetate <=> L-aspartate + Prephenate | cytoplasm | 2.6.1.57 | 762968.3.1331_20.peg or 762968.3.2404_16_21.peg or 762968.3.2404_16_21.peg or 762968.3.2629_21.peg or 762968.3.2733_21.peg or 762968.3.371_21.peg | -
PPNDH: prephenate dehydratase | H+ + Prephenate => CO2 + H2O + keto-phenylpyruvate | cytoplasm | 4.2.1.51 | 762968.3.2405_13.peg | -
PHETA1: Phenylalanine Transaminase | 2-Oxoglutarate + L-phenylalanine <=> L-glutamate + keto-phenylpyruvate | cytoplasm | 2.6.1.1, 2.6.1.42, 2.6.1.5, 2.6.1.57, 2.6.1.58, 2.6.1.9 | 762968.3.1331_20.peg or 762968.3.2404_16_21.peg or 762968.3.2404_16_21.peg or 762968.3.2629_21.peg or 762968.3.2733_21.peg or 762968.3.371_21.peg | -